A KEGG organism pathway
Organism: Bacillus stercoris (Prokaryotes > Bacteria > Bacilli > Bacillus)
Genes are placed on KEGG's reference pathway by orthology. The organism may not use every step.

[Reaction sequence 1 (genes listed for only part of it)]
1. Pyruvate => (R)-2-Methylmalate. Reaction R07399. No gene is listed for this step.
2. (R)-2-Methylmalate <=> 2-Methylmaleate. (R)-2-Methylmalate <=> 2-Methylmaleate + H2O (R03896, EC 4.2.1.35). Catalysed by 3-isopropylmalate/(R)-2-methylmalate dehydratase large subunit: leuC (QI003_17305); 3-isopropylmalate/(R)-2-methylmalate dehydratase small subunit: leuD (QI003_17300).
3. 2-Methylmaleate <=> D-erythro-3-Methylmalate. 2-Methylmaleate + H2O <=> D-erythro-3-Methylmalate (R03898, EC 4.2.1.35). Catalysed by 3-isopropylmalate/(R)-2-methylmalate dehydratase large subunit: leuC; 3-isopropylmalate/(R)-2-methylmalate dehydratase small subunit: leuD.
4. D-erythro-3-Methylmalate <=> 2-Oxobutanoate. 2-Oxobutanoate + CO2 + NADH + H+ <=> D-erythro-3-Methylmalate + NAD+ (R00994, EC 1.1.1.85). Catalysed by 3-isopropylmalate dehydrogenase: leuB (QI003_17310).

[Further reactions]
Pyruvate => (S)-2-Acetolactate. (S)-2-Acetolactate + CO2 <=> 2 Pyruvate (R00226, EC 2.2.1.6). Catalysed by acetolactate synthase I/II/III large subunit: alsS (QI003_21450), ilvB (QI003_17330); acetolactate synthase I/III small subunit: ilvN (QI003_17325).
(S)-2-Acetolactate => (R)-Acetoin. (S)-2-Acetolactate <=> (R)-Acetoin + CO2 (R02948, EC 4.1.1.5). Catalysed by acetolactate decarboxylase: budA (QI003_21445).
Itaconate <=> Itaconyl-CoA. ATP + Itaconate + CoA <=> ADP + Orthophosphate + Itaconyl-CoA (R02404, EC 6.2.1.5). Catalysed by succinyl-CoA synthetase alpha subunit: sucD (QI003_08650), sucD (QI003_12075); succinyl-CoA synthetase beta subunit: sucC (QI003_08645), sucC (QI003_12070).

This pathway is C5-Branched dibasic acid metabolism - Bacillus stercoris.
KEGG pathway bstr00660
Class: Metabolism > Carbohydrate metabolism
